# Lipoic acid metabolism - Streptomyces aquilus
KEGG pathway saqu00785
Organism: Streptomyces aquilus (Prokaryotes > Bacteria > Actinomycetota > Streptomyces)
Projected from a reference pathway through KEGG orthologs, so not all of it need apply to this organism.
Class: Metabolism > Metabolism of cofactors and vitamins

Pyruvate oxidation, pyruvate => acetyl-CoA (module M00307, complete in this genome)
1) Pyruvate + Thiamin diphosphate => 2-(alpha-Hydroxyethyl)thiamine diphosphate. Pyruvate + Thiamin diphosphate <=> 2-(alpha-Hydroxyethyl)thiamine diphosphate + CO2 (R00014, EC 1.2.4.1). Catalysed by pyruvate dehydrogenase E1 component: aceE (EJC51_01695), aceE (EJC51_14590), aceE (EJC51_15740).
2) 2-(alpha-Hydroxyethyl)thiamine diphosphate + Enzyme N6-(lipoyl)lysine <=> [Dihydrolipoyllysine-residue acetyltransferase] S-acetyldihydrolipoyllysine + Thiamin diphosphate (R03270, EC 1.2.4.1). Catalysed by pyruvate dehydrogenase E1 component: aceE.
3) [Dihydrolipoyllysine-residue acetyltransferase] S-acetyldihydrolipoyllysine => Acetyl-CoA + Enzyme N6-(dihydrolipoyl)lysine. Acetyl-CoA + Enzyme N6-(dihydrolipoyl)lysine <=> CoA + [Dihydrolipoyllysine-residue acetyltransferase] S-acetyldihydrolipoyllysine (R02569, EC 2.3.1.12). Catalysed by pyruvate dehydrogenase E2 component (dihydrolipoyllysine-residue acetyltransferase): sucB (EJC51_14575).
- Alternative to steps 1-3: Pyruvate => Acetyl-CoA. Pyruvate + CoA + NAD+ <=> Acetyl-CoA + CO2 + NADH + H+ (R00209, EC 1.2.1.104). Catalysed by pyruvate dehydrogenase E1 component: aceE; dihydrolipoyl dehydrogenase: lpdA (EJC51_14570), lpdA (EJC51_37085); pyruvate dehydrogenase E2 component (dihydrolipoyllysine-residue acetyltransferase): sucB. Alternatively: 2 Reduced ferredoxin + Acetyl-CoA + CO2 + 2 H+ <=> 2 Oxidized ferredoxin + Pyruvate + CoA (R01196, EC 1.2.7.1). Catalysed by pyruvate ferredoxin oxidoreductase alpha subunit: porA (EJC51_04815); pyruvate ferredoxin oxidoreductase beta subunit: EJC51_04820; pyruvate ferredoxin oxidoreductase gamma subunit: EJC51_04810.
4) Enzyme N6-(dihydrolipoyl)lysine <=> Enzyme N6-(lipoyl)lysine. Enzyme N6-(dihydrolipoyl)lysine + NAD+ <=> Enzyme N6-(lipoyl)lysine + NADH + H+ (R07618, EC 1.8.1.4). Catalysed by dihydrolipoyl dehydrogenase: lpdA.

Lipoic acid biosynthesis, plants and bacteria, octanoyl-ACP => dihydrolipoyl-E2/H (module M00881, complete in this genome)
1) Octanoyl-[acp] => [Lipoyl-carrier protein E2]-N6-octanoyl-L-lysine. Octanoyl-[acp] + Lipoyl-carrier protein E2 <=> [Lipoyl-carrier protein E2]-N6-octanoyl-L-lysine + Acyl-carrier protein (R12427, EC 2.3.1.181). Catalysed by lipoyl(octanoyl) transferase: lipB (EJC51_14650).
2) [Lipoyl-carrier protein E2]-N6-octanoyl-L-lysine => Enzyme N6-(dihydrolipoyl)lysine. [Lipoyl-carrier protein E2]-N6-octanoyl-L-lysine + [Fe-S] cluster scaffold protein carrying a [4Fe-4S]2+ cluster + 2 S-Adenosyl-L-methionine + 2 Reduced [2Fe-2S] ferredoxin + 8 H+ <=> Enzyme N6-(dihydrolipoyl)lysine + [Fe-S] cluster scaffold protein + 2 Hydrogen sulfide + 4 Fe2+ + 2 L-Methionine + 2 5'-Deoxyadenosine + 2 Oxidized [2Fe-2S] ferredoxin (R12423, EC 2.8.1.8). Catalysed by lipoyl synthase: lipA (EJC51_14655).
3) From the substrate of step 1: Octanoyl-[acp] => [Glycine cleavage system H]-N6-octanoyl-L-lysine. Octanoyl-[acp] + Glycine cleavage system H <=> [Glycine cleavage system H]-N6-octanoyl-L-lysine + Acyl-carrier protein (R12428, EC 2.3.1.181). Catalysed by lipoyl(octanoyl) transferase: lipB.
4) [Glycine cleavage system H]-N6-octanoyl-L-lysine => Dihydrolipoylprotein. [Glycine cleavage system H]-N6-octanoyl-L-lysine + [Fe-S] cluster scaffold protein carrying a [4Fe-4S]2+ cluster + 2 S-Adenosyl-L-methionine + 2 Reduced [2Fe-2S] ferredoxin + 8 H+ <=> Dihydrolipoylprotein + [Fe-S] cluster scaffold protein + 2 Hydrogen sulfide + 4 Fe2+ + 2 L-Methionine + 2 5'-Deoxyadenosine + 2 Oxidized [2Fe-2S] ferredoxin (R12424, EC 2.8.1.8). Catalysed by lipoyl synthase: lipA.

Glycine cleavage system (module M00621, complete in this genome)
1) Glycine + Lipoylprotein <=> [Protein]-S8-aminomethyldihydrolipoyllysine + CO2 (R03425, EC 1.4.4.2). Catalysed by glycine cleavage system P protein (glycine dehydrogenase): gcvP (EJC51_09400).
2) [Protein]-S8-aminomethyldihydrolipoyllysine + Tetrahydrofolate <=> Dihydrolipoylprotein + 5,10-Methylenetetrahydrofolate + Ammonia (R04125, EC 2.1.2.10). Catalysed by glycine cleavage system T protein (aminomethyltransferase): gcvT (EJC51_33500), EJC51_43255.
3) Dihydrolipoylprotein <=> Lipoylprotein. Dihydrolipoylprotein + NAD+ <=> Lipoylprotein + NADH + H+ (R03815, EC 1.8.1.4). Catalysed by dihydrolipoyl dehydrogenase: lpdA.
4) From the substrate of step 2: Glycine + Tetrahydrofolate => Ammonia + 5,10-Methylenetetrahydrofolate. Glycine + Tetrahydrofolate + NAD+ <=> 5,10-Methylenetetrahydrofolate + Ammonia + CO2 + NADH + H+ (R01221, EC 1.4.1.27). Catalysed by glycine cleavage system P protein (glycine dehydrogenase): gcvP; dihydrolipoyl dehydrogenase: lpdA; glycine cleavage system T protein (aminomethyltransferase): gcvT, EJC51_43255; glycine cleavage system H protein: gcvH (EJC51_33495).

Further reactions
- Links Enzyme N6-(dihydrolipoyl)lysine + 2-Methylpropanoyl-CoA and [Dihydrolipoyllysine-residue (2-methylpropanoyl)transferase] S-(2-methylpropanoyl)dihydrolipoyllysine. 2-Methylpropanoyl-CoA + Enzyme N6-(dihydrolipoyl)lysine <=> CoA + [Dihydrolipoyllysine-residue (2-methylpropanoyl)transferase] S-(2-methylpropanoyl)dihydrolipoyllysine (R02662, EC 2.3.1.168). Catalysed by 2-oxoisovalerate dehydrogenase E2 component (dihydrolipoyl transacylase): EJC51_25110, EJC51_25155.
- Links Enzyme N6-(dihydrolipoyl)lysine + (S)-2-Methylbutanoyl-CoA and [Dihydrolipoyllysine-residue (2-methylpropanoyl)transferase] S-(2-methylbutanoyl)dihydrolipoyllysine. (S)-2-Methylbutanoyl-CoA + Enzyme N6-(dihydrolipoyl)lysine <=> CoA + [Dihydrolipoyllysine-residue (2-methylpropanoyl)transferase] S-(2-methylbutanoyl)dihydrolipoyllysine (R03174, EC 2.3.1.168). Catalysed by 2-oxoisovalerate dehydrogenase E2 component (dihydrolipoyl transacylase): EJC51_25110, EJC51_25155.
- Links Enzyme N6-(dihydrolipoyl)lysine + 3-Methylbutanoyl-CoA and [Dihydrolipoyllysine-residue (2-methylpropanoyl)transferase] S-(3-methylbutanoyl)dihydrolipoyllysine. 3-Methylbutanoyl-CoA + Enzyme N6-(dihydrolipoyl)lysine <=> CoA + [Dihydrolipoyllysine-residue (2-methylpropanoyl)transferase] S-(3-methylbutanoyl)dihydrolipoyllysine (R04097, EC 2.3.1.168). Catalysed by 2-oxoisovalerate dehydrogenase E2 component (dihydrolipoyl transacylase): EJC51_25110, EJC51_25155.
- 2-Oxoglutarate + Thiamin diphosphate => 3-Carboxy-1-hydroxypropyl-ThPP. 2-Oxoglutarate + Thiamin diphosphate <=> 3-Carboxy-1-hydroxypropyl-ThPP + CO2 (R00621, EC 1.2.4.2). Catalysed by multifunctional 2-oxoglutarate metabolism enzyme: EJC51_32455.
- 3-Carboxy-1-hydroxypropyl-ThPP + Enzyme N6-(lipoyl)lysine <=> [Dihydrolipoyllysine-residue succinyltransferase] S-succinyldihydrolipoyllysine + Thiamin diphosphate (R03316, EC 1.2.4.2). Catalysed by multifunctional 2-oxoglutarate metabolism enzyme: EJC51_32455.
- Links Thiamin diphosphate + 3-Methyl-2-oxobutanoic acid and 2-Methyl-1-hydroxypropyl-ThPP. 3-Methyl-2-oxobutanoic acid + Thiamin diphosphate <=> 2-Methyl-1-hydroxypropyl-ThPP + CO2 (R07599, EC 1.2.4.4). Catalysed by 2-oxoisovalerate dehydrogenase E1 component subunit alpha: pdhA (EJC51_25100), pdhA (EJC51_25165); 2-oxoisovalerate dehydrogenase E1 component subunit beta: EJC51_25105, EJC51_25160.
- Links 2-Methyl-1-hydroxypropyl-ThPP + Enzyme N6-(lipoyl)lysine and Thiamin diphosphate + [Dihydrolipoyllysine-residue (2-methylpropanoyl)transferase] S-(2-methylpropanoyl)dihydrolipoyllysine. 2-Methyl-1-hydroxypropyl-ThPP + Enzyme N6-(lipoyl)lysine <=> [Dihydrolipoyllysine-residue (2-methylpropanoyl)transferase] S-(2-methylpropanoyl)dihydrolipoyllysine + Thiamin diphosphate (R07600, EC 1.2.4.4). Catalysed by 2-oxoisovalerate dehydrogenase E1 component subunit alpha: pdhA; 2-oxoisovalerate dehydrogenase E1 component subunit beta: EJC51_25105, EJC51_25160.
- Links Thiamin diphosphate + 4-Methyl-2-oxopentanoate and 3-Methyl-1-hydroxybutyl-ThPP. 4-Methyl-2-oxopentanoate + Thiamin diphosphate <=> 3-Methyl-1-hydroxybutyl-ThPP + CO2 (R07601, EC 1.2.4.4). Catalysed by 2-oxoisovalerate dehydrogenase E1 component subunit alpha: pdhA; 2-oxoisovalerate dehydrogenase E1 component subunit beta: EJC51_25105, EJC51_25160.
- Links 3-Methyl-1-hydroxybutyl-ThPP + Enzyme N6-(lipoyl)lysine and Thiamin diphosphate + [Dihydrolipoyllysine-residue (2-methylpropanoyl)transferase] S-(3-methylbutanoyl)dihydrolipoyllysine. 3-Methyl-1-hydroxybutyl-ThPP + Enzyme N6-(lipoyl)lysine <=> [Dihydrolipoyllysine-residue (2-methylpropanoyl)transferase] S-(3-methylbutanoyl)dihydrolipoyllysine + Thiamin diphosphate (R07602, EC 1.2.4.4). Catalysed by 2-oxoisovalerate dehydrogenase E1 component subunit alpha: pdhA; 2-oxoisovalerate dehydrogenase E1 component subunit beta: EJC51_25105, EJC51_25160.
- Links Thiamin diphosphate + (S)-3-Methyl-2-oxopentanoic acid and 2-Methyl-1-hydroxybutyl-ThPP. (S)-3-Methyl-2-oxopentanoic acid + Thiamin diphosphate <=> 2-Methyl-1-hydroxybutyl-ThPP + CO2 (R07603, EC 1.2.4.4). Catalysed by 2-oxoisovalerate dehydrogenase E1 component subunit alpha: pdhA; 2-oxoisovalerate dehydrogenase E1 component subunit beta: EJC51_25105, EJC51_25160.
- Links 2-Methyl-1-hydroxybutyl-ThPP + Enzyme N6-(lipoyl)lysine and Thiamin diphosphate + [Dihydrolipoyllysine-residue (2-methylpropanoyl)transferase] S-(2-methylbutanoyl)dihydrolipoyllysine. 2-Methyl-1-hydroxybutyl-ThPP + Enzyme N6-(lipoyl)lysine <=> [Dihydrolipoyllysine-residue (2-methylpropanoyl)transferase] S-(2-methylbutanoyl)dihydrolipoyllysine + Thiamin diphosphate (R07604, EC 1.2.4.4). Catalysed by 2-oxoisovalerate dehydrogenase E1 component subunit alpha: pdhA; 2-oxoisovalerate dehydrogenase E1 component subunit beta: EJC51_25105, EJC51_25160.
- [Dihydrolipoyllysine-residue succinyltransferase] S-glutaryldihydrolipoyllysine => Enzyme N6-(dihydrolipoyl)lysine + Glutaryl-CoA. Glutaryl-CoA + Enzyme N6-(dihydrolipoyl)lysine <=> CoA + [Dihydrolipoyllysine-residue succinyltransferase] S-glutaryldihydrolipoyllysine (R02571, EC 2.3.1.61). Catalysed by 2-oxoglutarate dehydrogenase E2 component (dihydrolipoamide succinyltransferase): EJC51_01700.
- [Dihydrolipoyllysine-residue succinyltransferase] S-succinyldihydrolipoyllysine => Succinyl-CoA + Enzyme N6-(dihydrolipoyl)lysine. Succinyl-CoA + Enzyme N6-(dihydrolipoyl)lysine <=> CoA + [Dihydrolipoyllysine-residue succinyltransferase] S-succinyldihydrolipoyllysine (R02570, EC 2.3.1.61). Catalysed by 2-oxoglutarate dehydrogenase E2 component (dihydrolipoamide succinyltransferase): EJC51_01700; multifunctional 2-oxoglutarate metabolism enzyme: EJC51_32455.
- (R)-Lipoate => Lipoyl-AMP. ATP + (R)-Lipoate <=> Diphosphate + Lipoyl-AMP (R07770, EC 6.3.1.20). Catalysed by lipoate---protein ligase: EJC51_43560.
- Octanoic acid => [Lipoyl-carrier protein E2]-N6-octanoyl-L-lysine. ATP + Octanoic acid + Lipoyl-carrier protein E2 <=> [Lipoyl-carrier protein E2]-N6-octanoyl-L-lysine + AMP + Diphosphate (R12429, EC 6.3.1.20). Catalysed by lipoate---protein ligase: EJC51_43560.
- (R)-Lipoate => Lipoylprotein. ATP + (R)-Lipoate + Glycine cleavage system H <=> Lipoylprotein + AMP + Diphosphate (R12433, EC 6.3.1.20). Catalysed by lipoate---protein ligase: EJC51_43560.
- Dihydrolipoate => Dihydrolipoyl-AMP. ATP + Dihydrolipoate <=> Dihydrolipoyl-AMP + Diphosphate (R12434). Catalysed by lipoate---protein ligase: EJC51_43560.
- (R)-Lipoate => Enzyme N6-(lipoyl)lysine. ATP + (R)-Lipoate + Lipoyl-carrier protein E2 <=> Enzyme N6-(lipoyl)lysine + AMP + Diphosphate (R12449, EC 6.3.1.20). Catalysed by lipoate---protein ligase: EJC51_43560.

Modules complete in this genome
- Glycine cleavage system (M00621)
- Pyruvate oxidation, pyruvate => acetyl-CoA (M00307)
- Lipoic acid biosynthesis, plants and bacteria, octanoyl-ACP => dihydrolipoyl-E2/H (M00881)
